Thiamine diphosphate biosynthesis in Exidia glandulosa HHB12029

Class: Cofactor biosynthesis. Proteins placed by automatic annotation (unreviewed entries).

Sub-pathway: thiamine phosphate from 4-amino-2-methyl-5-diphosphomethylpyrimidine and 4-methyl-5-(2-phosphoethyl)-thiazole
Step 1 of 1: thiamine phosphate synthase (EC 2.5.1.3); hydroxyethylthiazole kinase (EC 2.7.1.50). Genes: EXIGLDRAFT_742824 (A0A165BF52)
  2-(2-carboxy-4-methylthiazol-5-yl)ethyl phosphate + 4-amino-2-methyl-5-(diphosphooxymethyl)pyrimidine + 2 H(+) = thiamine phosphate + CO2 + diphosphate [RHEA:47848]
  2-[(2R,5Z)-2-carboxy-4-methylthiazol-5(2H)-ylidene]ethyl phosphate + 4-amino-2-methyl-5-(diphosphooxymethyl)pyrimidine + 2 H(+) = thiamine phosphate + CO2 + diphosphate [RHEA:47844]
  4-methyl-5-(2-phosphooxyethyl)-thiazole + 4-amino-2-methyl-5-(diphosphooxymethyl)pyrimidine + H(+) = thiamine phosphate + diphosphate [RHEA:22328]
  5-(2-hydroxyethyl)-4-methylthiazole + ATP = 4-methyl-5-(2-phosphooxyethyl)-thiazole + ADP + H(+) [RHEA:24212]

Not placed at a step:
Member. Genes: EXIGLDRAFT_638615 (A0A165NVK4)
  N(6)-(pyridoxal phosphate)-L-lysyl-[4-amino-5-hydroxymethyl-2-methylpyrimidine phosphate synthase] + L-histidyl-[4-amino-5-hydroxymethyl-2-methylpyrimidine phosphate synthase] + 2 Fe(3+) + 4 H2O = L-lysyl-[4-amino-5-hydroxymethyl-2-methylpyrimidine phosphate synthase] + (2S)-2-amino-5-hydroxy-4-oxopentanoyl-[4-amino-5-hydroxymethyl-2-methylpyrimidine phosphate synthase] + 4-amino-2-methyl-5-(phosphooxymethyl)pyrimidine + 3-oxopropanoate + 2 Fe(2+) + 2 H(+) [RHEA:65756]
Other members. Genes: EXIGLDRAFT_654701 (A0A165DJY0)
